Pathway: Porphyrin metabolism - Moraxella nasovis
KEGG pathway mns00860
Organism: Moraxella nasovis (Prokaryotes > Bacteria > other Gammaproteobacteria > Moraxella)
Genes are placed on KEGG's reference pathway by orthology. The organism may not use every step.
Class: Metabolism > Metabolism of cofactors and vitamins

Porphyrins are a group of chemical compounds with the backbone ring structure consisting of four linked pyrrole units. Metal complexes of porphyrins, as well as those of corrinoids with the one-carbon shorter ring structure, play important biological roles. They include iron-containing heme, magnesium-containing chlorophyll, nickel-containing coenzyme F430 and cobalt-containing cobamide (such as vitamin B12 coenzyme) as shown in this map.

Heme biosynthesis, plants and bacteria, glutamate => heme (module M00121, partly present):
1) L-Glutamate => L-Glutamyl-tRNA(Glu). tRNA(Glu) + L-Glutamate + ATP <=> L-Glutamyl-tRNA(Glu) + Diphosphate + AMP (R05578, EC 6.1.1.17). Catalysed by glutamyl-tRNA synthetase: gltX (LU293_05990).
2) L-Glutamyl-tRNA(Glu) => (S)-4-Amino-5-oxopentanoate. L-Glutamyl-tRNA(Glu) + NADPH + H+ <=> (S)-4-Amino-5-oxopentanoate + tRNA(Glu) + NADP+ (R04109, EC 1.2.1.70). Catalysed by glutamyl-tRNA reductase: hemA (LU293_06265).
3) (S)-4-Amino-5-oxopentanoate => 5-Aminolevulinate. 5-Aminolevulinate <=> (S)-4-Amino-5-oxopentanoate (R02272, EC 5.4.3.8). Catalysed by glutamate-1-semialdehyde 2,1-aminomutase: hemL (LU293_06590).
4) 5-Aminolevulinate => Porphobilinogen. 2 5-Aminolevulinate <=> Porphobilinogen + 2 H2O (R00036, EC 4.2.1.24). Catalysed by porphobilinogen synthase: hemB (LU293_02240).
5) Porphobilinogen => Hydroxymethylbilane. 4 Porphobilinogen + H2O <=> Hydroxymethylbilane + 4 Ammonia (R00084, EC 2.5.1.61). Catalysed by hydroxymethylbilane synthase: hemC (LU293_04800).
6) Hydroxymethylbilane => Uroporphyrinogen III. Reaction R03165. No gene is listed for this step.
7) Uroporphyrinogen III => Coproporphyrinogen III. Uroporphyrinogen III <=> Coproporphyrinogen III + 4 CO2 (R03197, EC 4.1.1.37). Catalysed by uroporphyrinogen decarboxylase: hemE (LU293_08465).
8) Coproporphyrinogen III => Protoporphyrinogen IX. Coproporphyrinogen III + Oxygen <=> Protoporphyrinogen IX + 2 CO2 + 2 H2O (R03220, EC 1.3.3.3). Catalysed by coproporphyrinogen III oxidase: hemF (LU293_07280). Alternatively: Coproporphyrinogen III + 2 S-Adenosyl-L-methionine <=> Protoporphyrinogen IX + 2 CO2 + 2 L-Methionine + 2 5'-Deoxyadenosine (R06895, EC 1.3.98.3). Catalysed by oxygen-independent coproporphyrinogen III oxidase: hemN (LU293_03235).
9) Protoporphyrinogen IX => Protoporphyrin. Protoporphyrinogen IX + 3 Acceptor <=> Protoporphyrin + 3 Reduced acceptor (R12605, EC 1.3.99.-). Catalysed by protoporphyrinogen IX oxidase: LU293_02025.
10) Protoporphyrin => Heme. Protoporphyrin + Fe2+ <=> Heme + 2 H+ (R00310, EC 4.98.1.1). Catalysed by protoporphyrin/coproporphyrin ferrochelatase: hemH (LU293_02865).

Siroheme biosynthesis, glutamyl-tRNA => siroheme (module M00846, partly present):
1) L-Glutamyl-tRNA(Glu) => (S)-4-Amino-5-oxopentanoate. Reaction R04109 (hemA), as in step 2 of module M00121.
2) (S)-4-Amino-5-oxopentanoate => 5-Aminolevulinate. Reaction R02272 (hemL), as in step 3 of module M00121.
3) 5-Aminolevulinate => Porphobilinogen. Reaction R00036 (hemB), as in step 4 of module M00121.
4) Porphobilinogen => Hydroxymethylbilane. Reaction R00084 (hemC), as in step 5 of module M00121.
5) Hydroxymethylbilane => Uroporphyrinogen III. Reaction R03165. No gene is listed for this step.
6) Uroporphyrinogen III => Precorrin 2. 2 S-Adenosyl-L-methionine + Uroporphyrinogen III <=> 2 S-Adenosyl-L-homocysteine + Precorrin 2 (R03194, EC 2.1.1.107). Catalysed by uroporphyrin-III C-methyltransferase / precorrin-2 dehydrogenase / sirohydrochlorin ferrochelatase: cysG (LU293_04770).
7) Precorrin 2 => Sirohydrochlorin. Precorrin 2 + NAD+ <=> Sirohydrochlorin + NADH + H+ (R03947, EC 1.3.1.76). Catalysed by uroporphyrin-III C-methyltransferase / precorrin-2 dehydrogenase / sirohydrochlorin ferrochelatase: cysG.
8) Sirohydrochlorin => Siroheme. Siroheme + 2 H+ <=> Fe2+ + Sirohydrochlorin (R02864, EC 4.99.1.4). Catalysed by uroporphyrin-III C-methyltransferase / precorrin-2 dehydrogenase / sirohydrochlorin ferrochelatase: cysG.

Further reactions:
- Coproporphyrin III => Fe-coproporphyrin III. Fe-coproporphyrin III + 2 H+ <=> Coproporphyrin III + Fe2+ (R11329, EC 4.99.1.9). Catalysed by protoporphyrin/coproporphyrin ferrochelatase: hemH.
- Uroporphyrinogen I => Coproporphyrinogen I. Uroporphyrinogen I <=> Coproporphyrinogen I + 4 CO2 (R04972, EC 4.1.1.37). Catalysed by uroporphyrinogen decarboxylase: hemE.
- Fe2+ => Fe3+. Oxygen + 4 Fe2+ + 4 H+ <=> 4 Fe3+ + 2 H2O (R00078, EC 1.16.3.1). Catalysed by bacterioferritin: bfr (LU293_00840), bfr (LU293_00845).
